A KEGG organism pathway
Organism: Streptococcus gallolyticus UCN34 (Prokaryotes > Bacteria > Bacilli > Streptococcus)
Projected from a reference pathway through KEGG orthologs, so not all of it need apply to this organism.

Interactions and regulation (reference wiring, genes placed by orthology):
* Key: -> activation, -| inhibition, => induced expression, =| repressed expression, --- binding, -+- dissociation, ..> indirect effect, -/- lost interaction, ... state change.
* Orthophosphate is linked to phoR (relation type not given)
* phoR -> phoB (phosphorylation)
* Bacitracin/Ramoplanin A2/Vancomycin is linked to GALLO_0496 [liaS] (relation type not given)
* GALLO_0496 [liaS] -> GALLO_0046 [liaR]/GALLO_0497 [liaR] (phosphorylation)
* GALLO_0046 [liaR]/GALLO_0497 [liaR] => GALLO_0496 [liaS]; GALLO_0046 [liaR]/GALLO_0497 [liaR]
* GALLO_0551 [desK] -> GALLO_0552 [desR] (phosphorylation)
* walK -> walR (phosphorylation)
* walR => gtfA/gtfB
* Bacitracin is linked to the complex of GALLO_1089 [braE] + GALLO_1090 [braD] (relation type not given)
* GALLO_1141 [ciaH]/GALLO_1279 [ciaH] -| GALLO_1142 [ciaR]
* GALLO_1142 [ciaR] => GALLO_1142 [ciaR]; GALLO_1141 [ciaH]/GALLO_1279 [ciaH]
* covS -> covR (phosphorylation)
* GALLO_1103 [nisK] -> GALLO_1104 [nisR] (phosphorylation)
* GALLO_1104 [nisR] => GALLO_1103 [nisK]; GALLO_1104 [nisR]; GALLO_1107 [nisF]; GALLO_1106 [nisE]; GALLO_1105 [nisG]
* GALLO_2007 [agrC]/GALLO_2014 [agrC] -> GALLO_2008 [agrA]/GALLO_2015 [agrA] (phosphorylation)
* GALLO_1089 [braE] -> GALLO_1087 [braS]
* GALLO_1087 [braS] -> GALLO_1088 [braR] (phosphorylation)
* GALLO_1088 [braR] => GALLO_1090 [braD]; GALLO_1089 [braE]

Genes:
* phoR (GALLO_1960): phosphate regulon sensor protein phoR [K07636; EC 2.7.13.3]
* phoB (GALLO_1961): phosphate regulon response regulator PhoB [K07658]
* GALLO_1149: Putative ABC transporter, phosphate-binding protein [K02040]
* GALLO_1966: putative phosphate ABC transporter, phosphate-binding protein [K02040]
* GALLO_2261: putative exported serine protease [K04771; EC 3.4.21.107]
* GALLO_1562: Putative two-component response regulator [K07775]
* walK (GALLO_1553): conserved essential two-component sensor histidine kinase [K07652; EC 2.7.13.3]
* walR (GALLO_1554): conserved essential two-component response regulator [K07668]
* gtfA (GALLO_1055): putative glucosyltransferase [K00689; EC 2.4.1.5]
* gtfB (GALLO_1057): putative glucosyltransferase-T [K00689; EC 2.4.1.5]
* dnaA (GALLO_0001): Chromosomal replication initiator protein DnaA [K02313]
* GALLO_1280: putative two-component response regulator [K11521]
* GALLO_1089: putative ABC transporter, permease protein [K19084]
* GALLO_1090: putative ABC transporter, ATP-binding protein [K19083]
* GALLO_1087: putative two-component sensor histidine kinase [K19081; EC 2.7.13.3]
* GALLO_1088: putative two-component response regulator [K19082]
* dltA (GALLO_2055): D-alanine-activating enzyme [K03367; EC 6.1.1.13]
* dltB (GALLO_2054): integral membrane protein (involved in D-Ala transport) [K03739]
* dltC (GALLO_2053): D-alanyl carrier protein [K14188; EC 6.1.1.13]
* dltD (GALLO_2052): D-Alanine extramembranal transfer protein [K03740]
* GALLO_1141: putative two-component sensor histidine kinase [K14982; EC 2.7.13.3]
* GALLO_1279: putative two component system histidine kinase [K14982; EC 2.7.13.3]
* GALLO_1142: putative two-component response regulator [K14983]
* GALLO_0239: putative D-alanyl-D-alanine carboxypeptidase [K07260; EC 3.4.17.14]
* GALLO_0625: putative cell wall associated protein [K07260; EC 3.4.17.14]
* covS (GALLO_1825): putative two-component sensor histidine kinase, Cov S family [K18940; EC 2.7.13.3]
* covR (GALLO_1826): putative two-component response regulator, CovR family [K18941]
* GALLO_1103: putative lantibiotic biosynthesis sensor histidine kinase [K20487; EC 2.7.13.3]
* GALLO_1104: putative lantibiotic biosynthesis DNA-binding response regulator [K20488]
* GALLO_1107: putative lantibiotic ABC transporter, ATP-binding protein [K20490]
* GALLO_1106: putative lantibiotic ABC transporter, membrane protein [K20491]
* GALLO_1105: putative lantibiotic transport-associated permease protein [K20492]
* mleP (GALLO_2048): Putative malate transporter [K11616]
* GALLO_2007: putative two-component sensor histidine kinase [K07706; EC 2.7.13.3]
* GALLO_2014: putative two-component sensor histidine kinase [K07706; EC 2.7.13.3]
* GALLO_2008: putative two-component response regulator [K07707]
* GALLO_2015: putative two-component response regulator [K07707]
* comX1 (GALLO_0235): putative sigma factor ComX1 [K12296]
* GALLO_0329: putative transcriptional regulator ComX1 [K12296]
* GALLO_1715: putative permeases of the major facilitator superfamily [K08177]
* GALLO_1927: major facilitator family transporter [K08177]
* GALLO_0012: conserved hypothetical exported protein [K01467; EC 3.5.2.6]
* GALLO_0551: putative sensor histidine kinase [K07778; EC 2.7.13.3]
* GALLO_0552: putative two-component response regulator [K07693]
* GALLO_0496: putative two-component sensor histidine kinase [K11617; EC 2.7.13.3]
* GALLO_0046: putative two-component response regulator [K11618]
* GALLO_0497: putative two-component response regulator [K11618]
* GALLO_0495: conserved hypothetical protein [K11622]
* GALLO_0045: putative two-component sensor histidine kinase [K11623; EC 2.7.13.3]
* GALLO_0044: putative membrane export protein [K11625]
* nrgB (GALLO_1748): nitrogen regulatory protein PII [K04751]
* glnA (GALLO_1992): glutamine synthetase [K01915; EC 6.3.1.2]
* GALLO_0039: putative protein tyrosine-phosphatase [K25307; EC 3.1.3.48]
* GALLO_0330: putative beta-1,4-endoglucanase V (cellulase) [K01179; EC 3.2.1.4]

Name of this pathway: Two-component system - Streptococcus gallolyticus UCN34
KEGG pathway sga02020
Class: Environmental Information Processing > Signal transduction
